A KEGG organism pathway
Organism: Hylobates moloch (silvery gibbon) (Eukaryotes > Animals > Mammals > Primates)
Projected from a reference pathway through KEGG orthologs, so not all of it need apply to this organism.

## Reactions
- Ammonia => Carbamoyl phosphate. 2 ATP + Ammonia + CO2 + H2O <=> 2 ADP + Orthophosphate + Carbamoyl phosphate (R00149, EC 6.3.4.16). Catalysed by carbamoyl-phosphate synthase (ammonia): CPS1 (116810358).
- Ammonia => L-Glutamine. ATP + L-Glutamate + Ammonia <=> ADP + Orthophosphate + L-Glutamine (R00253, EC 6.3.1.2). Catalysed by glutamine synthetase: GLUL (116458010).
- L-Glutamate <=> Ammonia. L-Glutamate + NAD+ + H2O <=> 2-Oxoglutarate + Ammonia + NADH + H+ (R00243, EC 1.4.1.3). Catalysed by glutamate dehydrogenase (NAD(P)+): GLUD1 (116460702), 116464926, GLUD2 (116812011).
- L-Glutamate <=> Ammonia. L-Glutamate + NADP+ + H2O <=> 2-Oxoglutarate + Ammonia + NADPH + H+ (R00248, EC 1.4.1.3). Catalysed by glutamate dehydrogenase (NAD(P)+): GLUD1, 116464926, GLUD2.
- CO2 => HCO3-. HCO3- + H+ <=> CO2 + H2O (R10092, EC 4.2.1.1). Catalysed by carbonic anhydrase: CA14 (116469490), CA5A (116470724), CA7 (116471358), CA9 (116475040), CA12 (116481971), CA5B (116811536), CA13 (116812666), CA8 (116813263), CA1 (116813375), CA3 (116813376), CA6 (116813894); carbonic anhydrase 2: CA2 (116813377); carbonic anhydrase 4: CA4 (116474424).

## Compounds on the reference map, across all species
Oxygen; CO2; Ammonia; L-Glutamate; Formate; L-Glutamine; Nitrite; Carbamoyl phosphate; Hydroxylamine; Nitrate; HCO3-; Formamide; Nitric oxide; Nitrogen; Nitrile; Nitrous oxide; Cyanate; Carbamate; Hydrazine; Nitroalkane

The pathway described above: Nitrogen metabolism - Hylobates moloch (silvery gibbon)
KEGG pathway hmh00910
Class: Metabolism > Energy metabolism

The biological process of the nitrogen cycle is a complex interplay among different microorganisms catalyzing different reactions, where nitrogen is found in various oxidation states ranging from +5 in nitrate to -3 in ammonia. The core nitrogen cycle involves four reduction pathways and two oxidation pathways. Nitrogen fixation is the process of reducing atmospheric molecular nitrogen to ammonia, a biologically useful reduced form incorporated into amino acids and other vital compounds. The ability of fixing atmospheric nitrogen by the nitrogenase enzyme complex is present in restricted prokaryotes (diazotrophs). The other reduction pathways are assimilatory nitrate reduction and dissimilatory nitrate reduction both for conversion to ammonia, and denitrification. Denitrification is a respiration in which nitrate or nitrite is reduced as a terminal electron acceptor under low oxygen or anoxic conditions, producing gaseous nitrogen compounds (N2, NO and N2O) to the atmosphere. The two oxidation pathways are nitrification and anaerobic ammonium oxidation (anammox). Nitrification is the oxidation of ammonia (NH3) with oxygen into nitrite followed by the oxidation of nitrite into nitrate. The first step is performed by ammonia-oxidizing microorganisms (e.g., Nitrosomonas and Nitrosococcus) and the second step by nitrite-oxidizing microorganisms (e.g., Nitrobacter). Anammox is a biochemical process of oxidizing ammonium (NH4+) into dinitrogen gas (N2) using nitrite as an electron acceptor. It occurs in the anammoxosome, a membrane bound compartment inside the cytoplasm, of anammox bacteria (e.g., Planctomycetes).

## Related pathways
- Arginine biosynthesis; Alanine, aspartate and glutamate metabolism; Glyoxylate and dicarboxylate metabolism
